A KEGG organism pathway
Organism: Spirosoma foliorum (Prokaryotes > Bacteria > Bacteroidota > Spirosoma)
Derived from the reference map by orthology, which does not show that the pathway is active here.

Reaction sequence 1:
Step 1: L-Aspartate => 4-Phospho-L-aspartate. ATP + L-Aspartate <=> ADP + 4-Phospho-L-aspartate (R00480, EC 2.7.2.4). Catalysed by aspartate kinase: H3H32_30440, H3H32_31275; bifunctional aspartokinase / homoserine dehydrogenase 1: thrA (H3H32_25080).
Step 2: 4-Phospho-L-aspartate => L-Aspartate 4-semialdehyde. L-Aspartate 4-semialdehyde + Orthophosphate + NADP+ <=> 4-Phospho-L-aspartate + NADPH + H+ (R02291, EC 1.2.1.11). Catalysed by aspartate-semialdehyde dehydrogenase: H3H32_31825.
Step 3: L-Aspartate 4-semialdehyde => (2S,4S)-4-Hydroxy-2,3,4,5-tetrahydrodipicolinate. L-Aspartate 4-semialdehyde + Pyruvate <=> (2S,4S)-4-Hydroxy-2,3,4,5-tetrahydrodipicolinate + H2O (R10147, EC 4.3.3.7). Catalysed by 4-hydroxy-tetrahydrodipicolinate synthase: H3H32_06170, H3H32_14045.
Step 4: (2S,4S)-4-Hydroxy-2,3,4,5-tetrahydrodipicolinate => 2,3,4,5-Tetrahydrodipicolinate. 2,3,4,5-Tetrahydrodipicolinate + NAD+ + H2O <=> (2S,4S)-4-Hydroxy-2,3,4,5-tetrahydrodipicolinate + NADH + H+ (R04198, EC 1.17.1.8). Catalysed by 4-hydroxy-tetrahydrodipicolinate reductase: dapB (H3H32_24775). Alternatively: 2,3,4,5-Tetrahydrodipicolinate + NADP+ + H2O <=> (2S,4S)-4-Hydroxy-2,3,4,5-tetrahydrodipicolinate + NADPH + H+ (R04199, EC 1.17.1.8). Catalysed by 4-hydroxy-tetrahydrodipicolinate reductase: dapB.
Step 5: 2,3,4,5-Tetrahydrodipicolinate <=> LL-2,6-Diaminoheptanedioate. LL-2,6-Diaminoheptanedioate + 2-Oxoglutarate <=> 2,3,4,5-Tetrahydrodipicolinate + L-Glutamate + H2O (R07613, EC 2.6.1.83). Catalysed by LL-diaminopimelate aminotransferase: H3H32_25820.
Step 6: LL-2,6-Diaminoheptanedioate <=> meso-2,6-Diaminoheptanedioate (R02735, EC 5.1.1.7). Catalysed by diaminopimelate epimerase: H3H32_15090.
Step 7: meso-2,6-Diaminoheptanedioate => L-Lysine. meso-2,6-Diaminoheptanedioate <=> L-Lysine + CO2 (R00451, EC 4.1.1.20). Catalysed by diaminopimelate decarboxylase: lysA (H3H32_24885).

Reaction sequence 2 (genes listed for only part of it):
Step 1: L-Aspartate => 4-Phospho-L-aspartate. Reaction R00480 (H3H32_30440, H3H32_31275, thrA), as in step 1 of reaction sequence 1.
Step 2: 4-Phospho-L-aspartate => L-Aspartate 4-semialdehyde. Reaction R02291 (H3H32_31825), as in step 2 of reaction sequence 1.
Step 3: L-Aspartate 4-semialdehyde => (2S,4S)-4-Hydroxy-2,3,4,5-tetrahydrodipicolinate. Reaction R10147 (H3H32_06170, H3H32_14045), as in step 3 of reaction sequence 1.
Step 4: (2S,4S)-4-Hydroxy-2,3,4,5-tetrahydrodipicolinate => 2,3,4,5-Tetrahydrodipicolinate. Reaction R04198 (dapB), as in step 4 of reaction sequence 1. Alternatively: Reaction R04199 (dapB), as in step 4 of reaction sequence 1.
Step 5: 2,3,4,5-Tetrahydrodipicolinate => N-Succinyl-2-L-amino-6-oxoheptanedioate. Succinyl-CoA + 2,3,4,5-Tetrahydrodipicolinate + H2O <=> CoA + N-Succinyl-2-L-amino-6-oxoheptanedioate (R04365, EC 2.3.1.117). Catalysed by 2,3,4,5-tetrahydropyridine-2,6-dicarboxylate N-succinyltransferase: H3H32_12125.
Step 6: N-Succinyl-2-L-amino-6-oxoheptanedioate <=> N-Succinyl-LL-2,6-diaminoheptanedioate. N-Succinyl-LL-2,6-diaminoheptanedioate + 2-Oxoglutarate <=> N-Succinyl-2-L-amino-6-oxoheptanedioate + L-Glutamate (R04475, EC 2.6.1.17). Catalysed by acetylornithine/N-succinyldiaminopimelate aminotransferase: H3H32_19230.
Step 7: N-Succinyl-LL-2,6-diaminoheptanedioate => LL-2,6-Diaminoheptanedioate. Reaction R02734. No gene is listed for this step.
Step 8: LL-2,6-Diaminoheptanedioate <=> meso-2,6-Diaminoheptanedioate. Reaction R02735 (H3H32_15090), as in step 6 of reaction sequence 1.
Step 9: meso-2,6-Diaminoheptanedioate => L-Lysine. Reaction R00451 (lysA), as in step 7 of reaction sequence 1.

Further reactions:
- meso-2,6-Diaminoheptanedioate => UDP-N-acetylmuramoyl-L-alanyl-gamma-D-glutamyl-meso-2,6-diaminopimelate. ATP + UDP-N-acetylmuramoyl-L-alanyl-D-glutamate + meso-2,6-Diaminoheptanedioate <=> ADP + Orthophosphate + UDP-N-acetylmuramoyl-L-alanyl-gamma-D-glutamyl-meso-2,6-diaminopimelate (R02788, EC 6.3.2.13). Catalysed by UDP-N-acetylmuramoyl-L-alanyl-D-glutamate--2,6-diaminopimelate ligase: H3H32_27225.
- UDP-N-acetylmuramoyl-L-alanyl-gamma-D-glutamyl-meso-2,6-diaminopimelate => UDP-N-acetylmuramoyl-L-alanyl-D-glutamyl-6-carboxy-L-lysyl-D-alanyl-D-alanine. ATP + UDP-N-acetylmuramoyl-L-alanyl-gamma-D-glutamyl-meso-2,6-diaminopimelate + D-Alanyl-D-alanine <=> ADP + Orthophosphate + UDP-N-acetylmuramoyl-L-alanyl-D-glutamyl-6-carboxy-L-lysyl-D-alanyl-D-alanine (R04617, EC 6.3.2.10). Catalysed by Alr-MurF fusion protein: H3H32_11715; UDP-N-acetylmuramoyl-tripeptide--D-alanyl-D-alanine ligase: H3H32_23210.
- L-Homoserine <=> L-Aspartate 4-semialdehyde. L-Homoserine + NAD+ <=> L-Aspartate 4-semialdehyde + NADH + H+ (R01773, EC 1.1.1.3). Catalysed by bifunctional aspartokinase / homoserine dehydrogenase 1: thrA.
- L-Homoserine <=> L-Aspartate 4-semialdehyde. L-Homoserine + NADP+ <=> L-Aspartate 4-semialdehyde + NADPH + H+ (R01775, EC 1.1.1.3). Catalysed by bifunctional aspartokinase / homoserine dehydrogenase 1: thrA.

This pathway is Lysine biosynthesis - Spirosoma foliorum.
KEGG pathway sfol00300
Class: Metabolism > Amino acid metabolism

Modules complete in this genome:
- Lysine biosynthesis, DAP aminotransferase pathway, aspartate => lysine (M00527)
